Riboflavin biosynthesis in Janibacter melonis

Class: Cofactor biosynthesis. Proteins placed by automatic annotation (unreviewed entries).

Sub-pathway: 5-amino-6-(D-ribitylamino)uracil from GTP
Step 2 of 4: diaminohydroxyphosphoribosylaminopyrimidine deaminase (EC 3.5.4.26); 5-amino-6-(5-phosphoribosylamino)uracil reductase (EC 1.1.1.193). Genes: AWH69_04320 (A0A176QH34)
  2,5-diamino-6-hydroxy-4-(5-phosphoribosylamino)-pyrimidine + H2O + H(+) = 5-amino-6-(5-phospho-D-ribosylamino)uracil + NH4(+) [RHEA:21868]
  5-amino-6-(5-phospho-D-ribitylamino)uracil + NADP(+) = 5-amino-6-(5-phospho-D-ribosylamino)uracil + NADPH + H(+) [RHEA:17845]

Sub-pathway: riboflavin from 2-hydroxy-3-oxobutyl phosphate and 5-amino-6-(D-ribitylamino)uracil
Step 1 of 2: 6,7-dimethyl-8-ribityllumazine synthase (EC 2.5.1.78). Genes: ribH (AWH69_04305, A0A176QH14)
  (2S)-2-hydroxy-3-oxobutyl phosphate + 5-amino-6-(D-ribitylamino)uracil = 6,7-dimethyl-8-(1-D-ribityl)lumazine + phosphate + 2 H2O + H(+) [RHEA:26152]
